valencene and 7-epi-α-selinene biosynthesis

Organism: Zostera marina
Source: ZmarinaCyc enzyme list, placed on PMN pathways by enzyme name (computationally predicted pathway/genome database)

Identifier: PWY-6291
Synonyms: valencene and 7-epi-α-selinene biosynthesis
Pathway class: Aroma Compound Biosynthesis; Sesquiterpenoid Biosynthesis
Linked pathways: (2E,6E)-farnesyl diphosphate -> trans, trans-farnesyl diphosphate biosynthesis
Expected taxonomic range: cellular organisms
Expected taxonomic range: cellular organisms
References: PMID 15464152, 19359488

Summary (from the reference record of this pathway):
Citrus-based cosmetic products occupy an important place in fragrance related industrial products. One of the main flavor contributing agents is a sesquiterpene called Valencene and it is easily isolated from valencia organes. It is present in a number of plant species.The biosynthesis of this sesquiterpene is facilitated by occurance of the valencene synthase [PMID 15464152]. Valencene has been isolated from fungi also. In grapes anthers have been found to be the floral structures that produce high amounts of sesquiterpens, indicative of their role for pollination via the volatiles of floral scent [PMID 19359488]. This happens during teh prebloom period differeing significantly from flower scent volatiles that are produced during bloom and mainly attributed to other floral parts such as petals, the localization of the TPS and its products in the pollen is a new way of studying the biology of scent formation and its use in the natural biology of pollinator attractant.

Reactions in order:
1. (2E,6E)-farnesyl diphosphate => valencene + diphosphate (EC 4.2.3.73; RXN-8608)
   enzyme: valencene synthase, encoded by Zosma03g27170, Zosma01g39030, Zosma01g39040
2. (2E,6E)-farnesyl diphosphate => 7-epi-α-selinene + diphosphate (EC 4.2.3.86; RXN-8609)
   no enzyme is linked to this step in the database

Genes (3): Zosma03g27170, Zosma01g39030, Zosma01g39040
